A KEGG organism pathway
Organism: Lutibacter profundi (Prokaryotes > Bacteria > Bacteroidota > Lutibacter)
Projected from a reference pathway through KEGG orthologs, so not all of it need apply to this organism.

Reactions
- 5-Hydroxy-L-tryptophan => Serotonin. 5-Hydroxy-L-tryptophan <=> Serotonin + CO2 (R02701, EC 4.1.1.28). Catalysed by aromatic-L-amino-acid/L-tryptophan decarboxylase: Lupro_07925.
- L-Tryptophan => Tryptamine. L-Tryptophan <=> Tryptamine + CO2 (R00685, EC 4.1.1.105, 4.1.1.28). Catalysed by aromatic-L-amino-acid/L-tryptophan decarboxylase: Lupro_07925.
- 3-Hydroxyanthranilate => Cinnavalininate. 2 3-Hydroxyanthranilate + 4 Oxygen <=> Cinnavalininate + 2 Superoxide + 2 Hydrogen peroxide + 2 H+ (R02670, EC 1.11.1.21). Catalysed by catalase-peroxidase: Lupro_03150, Lupro_03855.
- Indole-3-acetaldehyde => Indole-3-acetate. Indole-3-acetaldehyde + NAD+ + H2O <=> Indole-3-acetate + NADH + H+ (R02678, EC 1.2.1.3). Catalysed by aldehyde dehydrogenase (NAD+): Lupro_07170, Lupro_11150.
- (Indol-3-yl)acetamide => Indole-3-acetate. (Indol-3-yl)acetamide + H2O <=> Indole-3-acetate + Ammonia (R03096, EC 3.5.1.4). Catalysed by amidase: Lupro_03810.
- 3-Indoleacetonitrile => Indole-3-acetate. 3-Indoleacetonitrile + 2 H2O <=> Indole-3-acetate + Ammonia (R03093, EC 3.5.5.1). Catalysed by nitrilase: Lupro_06770.
- 2-Oxoadipate => Glutaryl-CoA. 2-Oxoadipate + CoA + NAD+ <=> Glutaryl-CoA + CO2 + NADH + H+ (R01933, EC 1.2.1.-). Catalysed by dihydrolipoyl dehydrogenase: Lupro_03770, Lupro_10670; 2-oxoglutarate dehydrogenase E2 component (dihydrolipoamide succinyltransferase): Lupro_09820, Lupro_12590.
- Glutaryl-CoA => Crotonoyl-CoA. Glutaryl-CoA + Electron-transferring flavoprotein <=> Crotonoyl-CoA + Reduced electron-transferring flavoprotein + CO2 (R02488, EC 1.3.8.6). Catalysed by glutaryl-CoA dehydrogenase: Lupro_08725.
- Acetoacetyl-CoA => Acetyl-CoA. 2 Acetyl-CoA <=> CoA + Acetoacetyl-CoA (R00238, EC 2.3.1.9). Catalysed by acetyl-CoA C-acetyltransferase: Lupro_00255.
- 5-Hydroxykynurenine => 5-Hydroxykynurenamine. 5-Hydroxykynurenamine + CO2 <=> 5-Hydroxykynurenine (R04909, EC 4.1.1.28). Catalysed by aromatic-L-amino-acid/L-tryptophan decarboxylase: Lupro_07925.
- 5-Hydroxyindoleacetaldehyde => 5-Hydroxyindoleacetate. 5-Hydroxyindoleacetaldehyde + NAD+ + H2O <=> 5-Hydroxyindoleacetate + H+ + NADH (R04903, EC 1.2.1.3). Catalysed by aldehyde dehydrogenase (NAD+): Lupro_07170, Lupro_11150.

The pathway described above: Tryptophan metabolism - Lutibacter profundi
KEGG pathway lut00380
Class: Metabolism > Amino acid metabolism
